A KEGG organism pathway
Organism: Citrobacter amalonaticus Y19 (Prokaryotes > Bacteria > Enterobacteria > Citrobacter)
Derived from the reference map by orthology, which does not show that the pathway is active here.

[Reactions]
  di-trans,poly-cis-Undecaprenyl diphosphate => di-trans,poly-cis-Undecaprenyl phosphate. di-trans,poly-cis-Undecaprenyl diphosphate + H2O <=> di-trans,poly-cis-Undecaprenyl phosphate + Orthophosphate (R05627, EC 3.6.1.27). Catalysed by undecaprenyl-diphosphatase: F384_24990; undecaprenyl-diphosphatase: F384_26785, F384_03910.
  UDP-N-acetyl-D-glucosamine + di-trans,poly-cis-Undecaprenyl phosphate => N-Acetyl-alpha-D-glucosaminyl-diphospho-ditrans,octacis-undecaprenol. UDP-N-acetyl-D-glucosamine + di-trans,poly-cis-Undecaprenyl phosphate <=> N-Acetyl-alpha-D-glucosaminyl-diphospho-ditrans,octacis-undecaprenol + UMP (R12859, EC 2.7.8.33). Catalysed by UDP-GlcNAc:undecaprenyl-phosphate/decaprenyl-phosphate GlcNAc-1-phosphate transferase: F384_20550.

This pathway is Teichoic acid biosynthesis - Citrobacter amalonaticus Y19.
KEGG pathway cama00552
Class: Metabolism > Glycan biosynthesis and metabolism
